Nucleotide excision repair - Sorex fumeus (smoky shrew)
KEGG pathway sfum03420
Organism: Sorex fumeus (smoky shrew) (Eukaryotes > Animals > Mammals > Eulipotyphla)
Derived from the reference map by orthology, which does not show that the pathway is active here.
Class: Genetic Information Processing > Replication and repair

## Genes
- CDK7 (130021839): (RefSeq) cyclin-dependent kinase 7 isoform X1 [K02202; EC 2.7.11.22, 2.7.11.23]
- POLE (130024785): (RefSeq) DNA polymerase epsilon catalytic subunit A [K02324; EC 2.7.7.7]
- POLE2 (130041873): (RefSeq) DNA polymerase epsilon subunit 2 isoform X1 [K02325; EC 2.7.7.7]
- POLE3 (130018826): (RefSeq) DNA polymerase epsilon subunit 3 [K02326; EC 2.7.7.7]
- POLD1 (130043553): (RefSeq) DNA polymerase delta catalytic subunit [K02327; EC 2.7.7.7]
- POLD2 (130022686): DNA polymerase delta subunit 2 [K02328]
- POLR2A (130024209): (RefSeq) DNA-directed RNA polymerase II subunit RPB1 [K03006; EC 2.7.7.6]
- POLR2L (130039918): DNA-directed RNA polymerases I, II, and III subunit RPABC5 [K03007]
- POLR2J (130017509): DNA-directed RNA polymerase II subunit RPB11 [K03008]
- POLR2K (130020124): DNA-directed RNA polymerases I, II, and III subunit RPABC4 [K03009]
- POLR2B (130020636): (RefSeq) DNA-directed RNA polymerase II subunit RPB2 [K03010; EC 2.7.7.6]
- POLR2C (130044041): DNA-directed RNA polymerase II subunit RPB3 [K03011]
- POLR2D (130024838): DNA-directed RNA polymerase II subunit RPB4 [K03012]
- POLR2E (130022134): DNA-directed RNA polymerases I, II, and III subunit RPABC1 [K03013]
- POLR2F (130044924): DNA-directed RNA polymerases I, II, and III subunit RPABC2 [K03014]
- POLR2G (130039768): DNA-directed RNA polymerase II subunit RPB7 [K03015]
- POLR2H (130030536): DNA-directed RNA polymerases I, II, and III subunit RPABC3 [K03016]
- POLR2I (130044001): DNA-directed RNA polymerase II subunit RPB9 [K03017]
- GTF2H1 (130039099): transcription initiation factor TFIIH subunit 1 [K03141]
- GTF2H2 (130021798): transcription initiation factor TFIIH subunit 2 [K03142]
- GTF2H3 (130039518): transcription initiation factor TFIIH subunit 3 [K03143]
- GTF2H4 (130035774): transcription initiation factor TFIIH subunit 4 [K03144]
- POLD3 (130025057): DNA polymerase delta subunit 3 [K03504]
- POLD4 (130040060): DNA polymerase delta subunit 4 [K03505]
- POLE4 (130024143): (RefSeq) DNA polymerase epsilon subunit 4 [K03506; EC 2.7.7.7]
- RBX1 (130044857): (RefSeq) E3 ubiquitin-protein ligase RBX1 [K03868; EC 2.3.2.32]
- PCNA (130030787): proliferating cell nuclear antigen [K04802]
- CCNH (130021687): cyclin H [K06634]
- RPA1 (130036110): replication factor A1 [K07466]
- DDB2 (130041925): DNA damage-binding protein 2 [K10140]
- ERCC8 (130021334): DNA excision repair protein ERCC-8 [K10570]
- CUL4B (130034281): cullin 4 [K10609]
- CUL4A (130037839): cullin 4 [K10609]
- DDB1 (130040039): DNA damage-binding protein 1 [K10610]
- RPA2 (130031354): replication factor A2 [K10739]
- RPA3 (130027328): replication factor A3 [K10740]
- LIG1 (130043623): (RefSeq) DNA ligase 1 isoform X1 [K10747; EC 6.5.1.1, 6.5.1.6, 6.5.1.7]
- RFC1 (130034018): replication factor C subunit 1 [K10754]
- RFC2 (130017519): replication factor C subunit 2/4 [K10755]
- RFC4 (130030043): replication factor C subunit 2/4 [K10755]
- RFC3 (130017240): replication factor C subunit 3/5 [K10756]
- RFC5 (130039146): replication factor C subunit 3/5 [K10756]
- XPC (130037447): xeroderma pigmentosum group C-complementing protein [K10838]
- RAD23B (130026412): UV excision repair protein RAD23 [K10839]
- RAD23A (130028693): UV excision repair protein RAD23 [K10839]
- CETN2 (130017947): centrin-2 [K10840]
- 130036106: centrin-2 [K10840]
- ERCC6 (130038588): DNA excision repair protein ERCC-6 [K10841]
- MNAT1 (130041576): CDK-activating kinase assembly factor MAT1 [K10842]
- ERCC3 (130019631): (RefSeq) general transcription and DNA repair factor IIH helicase subunit XPB isoform X1 [K10843; EC 5.6.2.4]
- ERCC2 (130043508): (RefSeq) general transcription and DNA repair factor IIH helicase subunit XPD [K10844; EC 5.6.2.3]
- 130019757: TFIIH basal transcription factor complex TTD-A subunit [K10845]
- GTF2H5 (130034652): TFIIH basal transcription factor complex TTD-A subunit [K10845]
- ERCC5 (130019337): DNA excision repair protein ERCC-5 [K10846]
- XPA (130026298): DNA-repair protein complementing XP-A cells [K10847]
- ERCC4 (130031052): DNA excision repair protein ERCC-4 [K10848; EC 3.1.-.-]
- ERCC1 (130044060): DNA excision repair protein ERCC-1 [K10849]
- POLR2M (130038952): DNA-directed RNA polymerase II subunit GRINL1A [K21987]
- UVSSA (130030550): UV-stimulated scaffold protein A [K23720]
